One subsystem of Hypericibacter-adhaerens (paromita98/RECONSTRUCTION-OF-GENOME-SCALE-METABOLIC-MODEL), a genome-scale metabolic model of Hypericibacter adhaerens: 39 reactions and 9 genes.

- 2-Phospho-D-glycerate <-> H2O + Phosphoenolpyruvate in the cytosol. 2-phospho-D-glycerate hydro-lyase (phosphoenolpyruvate-forming) (EC 4.2.1.11), encoded by NZ_CP042582_1_2537377_2536100 or NZ_CP042582_1_3350804_3352039. KEGG R00658; MetaNetX MNXR97932.
- H+ + ADP + Phosphoenolpyruvate -> Pyruvate + ATP in the cytosol. ATP:pyruvate 2-O-phosphotransferase (EC 2.7.1.40), encoded by NZ_CP042582_1_4466086_4467474. KEGG R00200; MetaNetX MNXR103371.
- H2O + Pyruvate + ATP -> Phosphate + 3 H+ + AMP + Phosphoenolpyruvate in the cytosol. ATP:pyruvate,water phosphotransferase (EC 2.7.9.2), no gene assigned. KEGG R00199; MetaNetX MNXR103140.
- H+ + Phosphoenolpyruvate + GDP -> Pyruvate + GTP in the cytosol. GTP:pyruvate 2-O-phosphotransferase (EC 2.7.1.40), encoded by NZ_CP042582_1_4466086_4467474. KEGG R00430; MetaNetX MNXR100460.
- H+ + Phosphoenolpyruvate + CDP -> Pyruvate + CTP in the cytosol. CTP:pyruvate 2-O-phosphotransferase (EC 2.7.1.40), encoded by NZ_CP042582_1_4466086_4467474. KEGG R00572; MetaNetX MNXR103373.
- CTP + D-fructose-6-phosphate -> H+ + CDP + D-fructose-1,6-bisphosphate in the cytosol. CTP:D-fructose-6-phosphate 1-phosphotransferase (EC 2.7.1.11), encoded by NZ_CP042582_1_4424311_4423241. KEGG R00767; MetaNetX MNXR106674.
- H2O + D-fructose-1,6-bisphosphate -> Phosphate + D-fructose-6-phosphate in the cytosol. D-Fructose-1,6-bisphosphate 1-phosphohydrolase (EC 3.1.3.11), encoded by NZ_CP042582_1_2937500_2936559. KEGG R00762; MetaNetX MNXR106670.
- ATP + D-fructose-6-phosphate -> H+ + ADP + D-fructose-1,6-bisphosphate in the cytosol. ATP:D-fructose-6-phosphate 1-phosphotransferase (EC 2.7.1.11), encoded by NZ_CP042582_1_4424311_4423241. KEGG R00756; MetaNetX MNXR106666.
- D-fructose-1,6-bisphosphate <-> Glycerone-phosphate + Glyceraldehyde3-phosphate in the cytosol. D-fructose-1,6-bisphosphate D-glyceraldehyde-3-phosphate-lyase (glycerone-phosphate-forming) (EC 4.1.2.13, 4.1.2.7), no gene assigned. KEGG R01068; MetaNetX MNXR99459.
- Glyceraldehyde3-phosphate <-> Glycerone-phosphate in the cytosol. D-glyceraldehyde-3-phosphate aldose-ketose-isomerase (EC 5.3.1.1), encoded by NZ_CP042582_1_2544143_2543394. KEGG R01015; MetaNetX MNXR104918.
- Sedoheptulose 1,7-bisphosphate <-> Glycerone-phosphate + D-Erythrose4-phosphate in the cytosol. Sedoheptulose 1,7-bisphosphate D-glyceraldehyde-3-phosphate-lyase (EC 4.1.2.13, 4.1.2.7), no gene assigned. KEGG R01829; MetaNetX MNXR99461.
- D-fructose-1-phosphate <-> Glycerone-phosphate + D-Glyceraldehyde in the cytosol. D-Fructose 1-phosphate D-glyceraldehyde-3-phosphate-lyase (EC 4.1.2.13, 4.1.2.7), no gene assigned. KEGG R02568; MetaNetX MNXR99460.
- 1,6-di-O-phosphonato-beta-D-fructofuranose <-> Glycerone-phosphate + Glyceraldehyde3-phosphate in the cytosol. beta-D-fructose-1,6-bisphosphate D-glyceraldehyde-3-phosphate-lyase (glycerone-phosphate-forming) (EC 4.1.2.13, 4.1.2.7), no gene assigned.
- Phosphate + NAD + Glyceraldehyde3-phosphate <-> H+ + NADH + 1,3-Bisphospho-D-glycerate in the cytosol. D-Glyceraldehyde-3-phosphate:NAD+ oxidoreductase(phosphorylating) (EC 1.2.1.12), encoded by NZ_CP042582_1_4393162_4394172. KEGG R01061; MetaNetX MNXR100040.
- 3-Phosphoglycerate + ATP <-> ADP + 1,3-Bisphospho-D-glycerate in the cytosol. ATP:3-phospho-D-glycerate 1-phosphotransferase (EC 2.7.2.3), encoded by NZ_CP042582_1_5305672_5304482. KEGG R01512; MetaNetX MNXR102538.
- UTP + D-fructose-6-phosphate -> H+ + UDP + D-fructose-1,6-bisphosphate in the cytosol. UTP:D-fructose-6-phosphate 1-phosphotransferase (EC 2.7.1.11), encoded by NZ_CP042582_1_4424311_4423241. KEGG R00769; MetaNetX MNXR106676.
- ITP + D-fructose-6-phosphate -> H+ + IDP + D-fructose-1,6-bisphosphate in the cytosol. ITP:D-fructose-6-phosphate 1-phosphotransferase (EC 2.7.1.11), encoded by NZ_CP042582_1_4424311_4423241. KEGG R00770; MetaNetX MNXR106677.
- H+ + Phosphoenolpyruvate + IDP -> Pyruvate + ITP in the cytosol. ITP:pyruvate 2-O-phosphotransferase (EC 2.7.1.40), encoded by NZ_CP042582_1_4466086_4467474. KEGG R00724; MetaNetX MNXR103374.
- ITP + Sedoheptulose7-phosphate -> H+ + IDP + Sedoheptulose 1,7-bisphosphate in the cytosol. ITP:Sedoheptulose 7-phosphate 1-phosphotransferase (EC 2.7.1.11), encoded by NZ_CP042582_1_4424311_4423241.
- ITP + D-Tagatose 6-phosphate -> H+ + IDP + D-Tagatose 1,6-biphosphate in the cytosol. ITP:D-Tagatose 6-phosphate 1-phosphotransferase (EC 2.7.1.11), encoded by NZ_CP042582_1_4424311_4423241. KEGG R03239; MetaNetX MNXR108041.
- ITP + 6-O-phosphonato-beta-D-fructofuranose -> H+ + IDP + 1,6-di-O-phosphonato-beta-D-fructofuranose in the cytosol. ITP:D-fructose-6-phosphate 1-phosphotransferase (EC 2.7.1.11), encoded by NZ_CP042582_1_4424311_4423241.
- H2O + 1,6-di-O-phosphonato-beta-D-fructofuranose -> Phosphate + 6-O-phosphonato-beta-D-fructofuranose in the cytosol. beta-D-Fructose 1,6-bisphosphate 1-phosphohydrolase (EC 3.1.3.11), encoded by NZ_CP042582_1_2937500_2936559.
- CTP + 6-O-phosphonato-beta-D-fructofuranose -> H+ + CDP + 1,6-di-O-phosphonato-beta-D-fructofuranose in the cytosol. CTP:D-fructose-6-phosphate 1-phosphotransferase (EC 2.7.1.11), encoded by NZ_CP042582_1_4424311_4423241.
- H2O + 1,6-di-O-phosphonato-beta-D-fructofuranose -> Phosphate + D-fructose-6-phosphate in the cytosol. Fructose-bisphosphatase (EC 3.1.3.11), encoded by NZ_CP042582_1_2937500_2936559.
- UTP + 6-O-phosphonato-beta-D-fructofuranose -> H+ + UDP + 1,6-di-O-phosphonato-beta-D-fructofuranose in the cytosol. UTP:D-fructose-6-phosphate 1-phosphotransferase (EC 2.7.1.11), encoded by NZ_CP042582_1_4424311_4423241.
- ATP + 6-O-phosphonato-beta-D-fructofuranose -> H+ + ADP + 1,6-di-O-phosphonato-beta-D-fructofuranose in the cytosol. ATP:D-fructose-6-phosphate 1-phosphotransferase (EC 2.7.1.11), encoded by NZ_CP042582_1_4424311_4423241.
- CTP + Sedoheptulose7-phosphate -> H+ + CDP + Sedoheptulose 1,7-bisphosphate in the cytosol. CTP:Sedoheptulose 7-phosphate 1-phosphotransferase (EC 2.7.1.11), encoded by NZ_CP042582_1_4424311_4423241.
- CTP + D-Tagatose 6-phosphate -> H+ + CDP + D-Tagatose 1,6-biphosphate in the cytosol. CTP:D-Tagatose 6-phosphate 1-phosphotransferase (EC 2.7.1.11), encoded by NZ_CP042582_1_4424311_4423241. KEGG R03237; MetaNetX MNXR108039.
- H+ + UDP + Phosphoenolpyruvate -> Pyruvate + UTP in the cytosol. UTP:pyruvate 2-O-phosphotransferase (EC 2.7.1.40), encoded by NZ_CP042582_1_4466086_4467474. KEGG R00659; MetaNetX MNXR103372.
- UTP + Sedoheptulose7-phosphate -> H+ + UDP + Sedoheptulose 1,7-bisphosphate in the cytosol. UTP:Sedoheptulose 7-phosphate 1-phosphotransferase (EC 2.7.1.11), encoded by NZ_CP042582_1_4424311_4423241.
- UTP + D-Tagatose 6-phosphate -> H+ + UDP + D-Tagatose 1,6-biphosphate in the cytosol. UTP:D-Tagatose 6-phosphate 1-phosphotransferase (EC 2.7.1.11), encoded by NZ_CP042582_1_4424311_4423241. KEGG R03238; MetaNetX MNXR108040.
- H+ + Phosphoenolpyruvate + dADP -> Pyruvate + dATP in the cytosol. dATP:pyruvate 2-O-phosphotransferase (EC 2.7.1.40), encoded by NZ_CP042582_1_4466086_4467474. KEGG R01138; MetaNetX MNXR97145.
- H+ + Phosphoenolpyruvate + dGDP -> Pyruvate + dGTP in the cytosol. dGTP:pyruvate 2-O-phosphotransferase (EC 2.7.1.40), encoded by NZ_CP042582_1_4466086_4467474. KEGG R01858; MetaNetX MNXR95613.
- H+ + Phosphoenolpyruvate + NDP -> Pyruvate + NTP in the cytosol. NTP:pyruvate O2-phosphotransferase (EC 2.7.1.40), encoded by NZ_CP042582_1_4466086_4467474. KEGG R02320; MetaNetX MNXR107441.
- H2O + DPG -> Phosphate + 2 H+ + 3-Phosphoglycerate in the cytosol. 2,3-bisphospho-D-glycerate 2-phosphohydrolase (EC 5.4.2.11, 3.1.3.13), no gene assigned.
- 2-Phospho-D-glycerate <-> 3-Phosphoglycerate in the cytosol. 2-Phospho-D-glycerate 2,3-phosphomutase (EC 5.4.2.12), encoded by NZ_CP042582_1_5194472_5195986. KEGG R01518; MetaNetX MNXR102547.
- ATP + Sedoheptulose7-phosphate -> H+ + ADP + Sedoheptulose 1,7-bisphosphate in the cytosol. ATP:Sedoheptulose 7-phosphate 1-phosphotransferase (EC 2.7.1.11), encoded by NZ_CP042582_1_4424311_4423241. KEGG R01843; MetaNetX MNXR102510.
- ATP + D-Tagatose 6-phosphate -> H+ + ADP + D-Tagatose 1,6-biphosphate in the cytosol. ATP:D-tagatose-6-phosphate 1-phosphotransferase (EC 2.7.1.11), encoded by NZ_CP042582_1_4424311_4423241. KEGG R03236; MetaNetX MNXR102509.
- 3-Phospho-D-erythronate <-> H2O + Phosphoenol-4-deoxy-3-tetrulosonate in the cytosol. 3-Phospho-D-erythronate hydro-lyase (EC 4.2.1.11), encoded by NZ_CP042582_1_2537377_2536100 or NZ_CP042582_1_3350804_3352039. KEGG R04206; MetaNetX MNXR108733.

Genes: NZ_CP042582_1_4466086_4467474, NZ_CP042582_1_2537377_2536100, NZ_CP042582_1_3350804_3352039, NZ_CP042582_1_4424311_4423241, NZ_CP042582_1_2937500_2936559, NZ_CP042582_1_2544143_2543394, NZ_CP042582_1_4393162_4394172, NZ_CP042582_1_5305672_5304482, NZ_CP042582_1_5194472_5195986

Subsystem: glycolysis II (from fructose 6-phosphate)